Organism: Glutamicibacter uratoxydans. Proteins placed by automatic annotation (unreviewed entries).

Member: N-acylneuraminate cytidylyltransferase (EC 2.7.7.43). Genes: AUR04nite_15800 (A0A4Y4DRP8)
  an N-acylneuraminate + CTP = a CMP-N-acyl-beta-neuraminate + diphosphate [RHEA:11344]

Pathway: N-acetylneuraminate metabolism (amino-sugar metabolism) in Glutamicibacter uratoxydans.
